Pathway: Endocytosis - Saprolegnia parasitica
KEGG pathway spar04144
Organism: Saprolegnia parasitica (Eukaryotes > Protists > Stramenopiles > Oomycetes)
Projected from a reference pathway through KEGG orthologs, so not all of it need apply to this organism.
Class: Cellular Processes > Transport and catabolism

## Interactions and regulation (reference wiring, genes placed by orthology)
  Key: -> activation, -| inhibition, => induced expression, =| repressed expression, --- binding, -+- dissociation, ..> indirect effect, -/- lost interaction, ... state change.
  SPRG_16177 [CHMP5] --- SPRG_10874 [VPS4]
  SPRG_10874 [VPS4] --- SPRG_21705 [VTA1]
  SPRG_06094 [CHMP7] --- SPRG_13145 [CHMP4A_B]
  SPRG_13145 [CHMP4A_B] --- SPRG_22075 [PDCD6IP]
  SPRG_15844 [CHMP1] --- the complex of SPRG_10874 [VPS4] + SPRG_21705 [VTA1]; SPRG_03845 [CHMP2A]/SPRG_19070 [CHMP2A]

## Genes
  SPRG_03031: hypothetical protein [K00889; EC 2.7.1.68]
  SPRG_03032: hypothetical protein [K00889; EC 2.7.1.68]
  SPRG_04701: hypothetical protein [K00889; EC 2.7.1.68]
  SPRG_08031: hypothetical protein [K00889; EC 2.7.1.68]
  SPRG_10998: hypothetical protein [K00889; EC 2.7.1.68]
  SPRG_14656: hypothetical protein [K00889; EC 2.7.1.68]
  SPRG_14848: hypothetical protein [K00889; EC 2.7.1.68]
  SPRG_17607: hypothetical protein [K00889; EC 2.7.1.68]
  SPRG_00470: hypothetical protein [K01115; EC 3.1.4.4]
  SPRG_02682: hypothetical protein [K01115; EC 3.1.4.4]
  SPRG_09061: hypothetical protein [K01115; EC 3.1.4.4]
  SPRG_12667: hypothetical protein [K01115; EC 3.1.4.4]
  SPRG_12471: hypothetical protein [K04646]
  SPRG_10492: hypothetical protein [K11824]
  SPRG_02301: hypothetical protein [K11826]
  SPRG_09486: AP-2 complex subunit sigma [K11827]
  SPRG_18541: AP-2 complex subunit sigma [K11827]
  SPRG_04004: hypothetical protein [K12471]
  SPRG_02628: hypothetical protein [K04678; EC 2.3.2.26]
  SPRG_03812: hypothetical protein [K04678; EC 2.3.2.26]
  SPRG_09684: hypothetical protein [K04678; EC 2.3.2.26]
  SPRG_09689: hypothetical protein [K04678; EC 2.3.2.26]
  SPRG_11563: hypothetical protein [K04678; EC 2.3.2.26]
  SPRG_16305: hypothetical protein [K04678; EC 2.3.2.26]
  SPRG_18112: hypothetical protein [K04678; EC 2.3.2.26]
  SPRG_19683: hypothetical protein [K04678; EC 2.3.2.26]
  SPRG_08841: actin-like protein 2 [K17260]
  SPRG_06604: actin-like protein 3 [K18584]
  SPRG_09947: hypothetical protein [K05757]
  SPRG_06087: hypothetical protein [K05758]
  SPRG_03150: hypothetical protein [K05756]
  SPRG_12384: actin-like protein 2/3 complex subunit 4 [K05755]
  SPRG_00068: hsp70-like protein [K03283]
  SPRG_00182: hypothetical protein [K03283]
  SPRG_00183: hypothetical protein [K03283]
  SPRG_01255: hypothetical protein [K03283]
  SPRG_04533: hsp70-like protein [K03283]
  SPRG_10477: hypothetical protein [K03283]
  SPRG_10519: hypothetical protein [K03283]
  SPRG_11007: hypothetical protein [K03283]
  SPRG_11133: hypothetical protein [K03283]
  SPRG_15695: hypothetical protein [K03283]
  SPRG_21586: hypothetical protein [K18465]
  SPRG_19196: hypothetical protein [K18464]
  SPRG_09973: hypothetical protein [K18461]
  SPRG_08855: hypothetical protein [K10364]
  SPRG_13909: hypothetical protein [K10365]
  SPRG_07685: hypothetical protein [K18467]
  SPRG_10271: hypothetical protein [K18466]
  SPRG_04109: hypothetical protein [K18468]
  SPRG_07508: hypothetical protein [K17918]
  SPRG_12561: hypothetical protein [K11866; EC 3.4.19.12]
  SPRG_11043: hypothetical protein [K07897; EC 3.6.5.2]
  SPRG_11255: hypothetical protein [K12183]
  SPRG_03688: hypothetical protein [K12184]
  SPRG_19299: hypothetical protein [K12185]
  SPRG_12437: hypothetical protein [K12188]
  SPRG_15699: hypothetical protein [K12190]
  SPRG_20070: hypothetical protein [K12189]
  SPRG_03304: hypothetical protein [K12195]
  SPRG_13145: hypothetical protein [K12194]
  SPRG_03845: hypothetical protein [K12191]
  SPRG_19070: hypothetical protein [K12191]
  SPRG_06094: hypothetical protein [K15053]
  SPRG_10874: hypothetical protein [K12196]
  SPRG_21705: hypothetical protein [K12199]
  SPRG_15844: hypothetical protein [K12197]
  SPRG_16177: hypothetical protein [K12198]
  SPRG_22075: hypothetical protein [K12200]
  SPRG_22137: hypothetical protein [K19367]
  SPRG_03674: hypothetical protein [K17917]
  SPRG_07555: hypothetical protein [K17917]
  SPRG_15824: hypothetical protein [K17917]
  SPRG_19029: hypothetical protein [K17917]
  SPRG_07066: Ras-like protein Rab-5C [K07889]
  SPRG_03096: hypothetical protein [K12479]
  SPRG_05781: hypothetical protein [K07891]
  SPRG_08569: hypothetical protein [K07901]
  SPRG_06489: hypothetical protein [K07905]
  SPRG_11471: Ras-like protein Rab-11B [K07905]
  SPRG_08215: hypothetical protein [K10396; EC 5.6.1.3]
  SPRG_08760: hypothetical protein [K10396; EC 5.6.1.3]
  SPRG_10934: hypothetical protein [K10396; EC 5.6.1.3]
  SPRG_13431: hypothetical protein [K10396; EC 5.6.1.3]
  SPRG_16551: hypothetical protein [K10396; EC 5.6.1.3]
  SPRG_18259: hypothetical protein [K10396; EC 5.6.1.3]
  SPRG_04477: hypothetical protein [K12486]
  SPRG_10293: hypothetical protein [K12486]
  SPRG_05265: hypothetical protein [K12489]
  SPRG_08750: hypothetical protein [K12492]
  SPRG_11935: hypothetical protein [K12492]
  SPRG_07380: hypothetical protein [K12493]
  SPRG_00994: hypothetical protein [K18441]
  SPRG_01075: hypothetical protein [K18442]
  SPRG_10308: hypothetical protein [K18442]
  SPRG_10713: hypothetical protein [K18442]
  SPRG_09008: hypothetical protein [K18443]
  SPRG_14296: hypothetical protein [K18443]
  SPRG_21512: hypothetical protein [K18443]
  SPRG_05233: ADP-ribosylation factor [K07937]
  SPRG_05805: hypothetical protein [K07937]
  SPRG_07893: ADP-ribosylation factor [K07937]
  SPRG_11460: hypothetical protein [K07937]
  SPRG_11461: hypothetical protein [K07937]
  SPRG_13384: hypothetical protein [K07937]
  SPRG_13385: hypothetical protein [K07937]
  SPRG_13386: ADP-ribosylation factor [K07937]
  SPRG_13387: hypothetical protein [K07937]
  SPRG_18223: hypothetical protein [K07937]
  SPRG_18340: hypothetical protein [K07937]
  SPRG_00503: hypothetical protein [K00889; EC 2.7.1.68]
  SPRG_02629: hypothetical protein [K00889; EC 2.7.1.68]
  SPRG_09727: hypothetical protein [K00889; EC 2.7.1.68]
  SPRG_10518: hypothetical protein [K00889; EC 2.7.1.68]
  SPRG_12666: hypothetical protein
  SPRG_12669: hypothetical protein
  SPRG_13728: hypothetical protein [K00889; EC 2.7.1.68]
  SPRG_14055: hypothetical protein [K00889; EC 2.7.1.68]
  SPRG_16444: hypothetical protein
  SPRG_17099: hypothetical protein [K00889; EC 2.7.1.68]
  SPRG_18394: hypothetical protein
  SPRG_19929: hypothetical protein [K00889; EC 2.7.1.68]
  SPRG_20087: hypothetical protein
  SPRG_22110: hypothetical protein [K00889; EC 2.7.1.68]
